A KEGG organism pathway
Organism: Levilactobacillus koreensis (Prokaryotes > Bacteria > Bacilli > Levilactobacillus)
Derived from the reference map by orthology, which does not show that the pathway is active here.

## Reaction sequence 1 (genes listed for only part of it)
1) CO2 + D-Ribulose 1,5-bisphosphate => 3-Phospho-D-glycerate. Reaction R00024. No gene is listed for this step.
2) 3-Phospho-D-glycerate => 3-Phospho-D-glyceroyl phosphate. ATP + 3-Phospho-D-glycerate <=> ADP + 3-Phospho-D-glyceroyl phosphate (R01512, EC 2.7.2.3). Catalysed by phosphoglycerate kinase: ABN16_01460.
3) 3-Phospho-D-glyceroyl phosphate => D-Glyceraldehyde 3-phosphate. D-Glyceraldehyde 3-phosphate + Orthophosphate + NAD+ <=> 3-Phospho-D-glyceroyl phosphate + NADH + H+ (R01061, EC 1.2.1.12). Catalysed by glyceraldehyde 3-phosphate dehydrogenase (phosphorylating): ABN16_01465.
4) D-Glyceraldehyde 3-phosphate <=> Glycerone phosphate (R01015, EC 5.3.1.1). Catalysed by triosephosphate isomerase (TIM): ABN16_01455.
5) D-Glyceraldehyde 3-phosphate + Glycerone phosphate => D-Fructose 1,6-bisphosphate. Reaction R01068. No gene is listed for this step.
6) D-Fructose 1,6-bisphosphate => D-Fructose 6-phosphate. Reaction R00762. No gene is listed for this step.
7) D-Fructose 6-phosphate + D-Glyceraldehyde 3-phosphate <=> D-Erythrose 4-phosphate + D-Xylulose 5-phosphate (R01067, EC 2.2.1.1). Catalysed by transketolase: ABN16_11465.
8) D-Erythrose 4-phosphate + Glycerone phosphate => Sedoheptulose 1,7-bisphosphate. Reaction R01829. No gene is listed for this step.
9) From the product of step 7: D-Erythrose 4-phosphate + D-Fructose 6-phosphate => Sedoheptulose 7-phosphate + D-Glyceraldehyde 3-phosphate. Sedoheptulose 7-phosphate + D-Glyceraldehyde 3-phosphate <=> D-Erythrose 4-phosphate + D-Fructose 6-phosphate (R08575, EC 2.2.1.2). Catalysed by transaldolase: ABN16_12295.
10) From the product of step 8: Sedoheptulose 1,7-bisphosphate => Sedoheptulose 7-phosphate. Reaction R01845. No gene is listed for this step.
11) Sedoheptulose 7-phosphate + D-Glyceraldehyde 3-phosphate <=> D-Ribose 5-phosphate + D-Xylulose 5-phosphate (R01641, EC 2.2.1.1). Catalysed by transketolase: ABN16_11465.
12) D-Ribose 5-phosphate <=> D-Ribulose 5-phosphate (R01056, EC 5.3.1.6). Catalysed by ribose 5-phosphate isomerase A: ABN16_01930.
13) From the product of step 11: D-Xylulose 5-phosphate => D-Ribulose 5-phosphate. D-Ribulose 5-phosphate <=> D-Xylulose 5-phosphate (R01529, EC 5.1.3.1). Catalysed by ribulose-phosphate 3-epimerase: ABN16_13310.
14) D-Ribulose 5-phosphate => D-Ribulose 1,5-bisphosphate. Reaction R01523. No gene is listed for this step.

Name of this pathway: Carbon fixation in photosynthetic organisms - Levilactobacillus koreensis
KEGG pathway lko00710
Class: Metabolism > Energy metabolism
